Pathway: Phosphotransferase system (PTS) - Sphingobium yanoikuyae
KEGG pathway sya02060
Organism: Sphingobium yanoikuyae (Prokaryotes > Bacteria > Alphaproteobacteria > Sphingobium)
The steps and any description are KEGG's general ones. This genome's genes are matched to them by orthology.
Class: Environmental Information Processing > Membrane transport

The phosphoenolpyruvate (PEP)-dependent phosphotransferase system (PTS) is a major mechanism used by bacteria for uptake of carbohydrates, particularly hexoses, hexitols, and disaccharides, where the source of energy is from PEP. The PTS consists of two general components, enzyme I (EI) and histidine phosphocarrier protein (HPr), and of membrane-bound sugar specific permeases (enzymes II). Each enzyme II (EII) complex consists of one or two hydrophobic integral membrane domains (domains C and D) and two hydrophilic domains (domains A and B). EII complexes may exist as distinct proteins or as a single multidomain protein. The PTS catalyzes the uptake of carbohydrates and their conversion into their respective phosphoesters during transport. There are four successive phosphoryl transfers in the PTS. Initial autophosphorylation of EI, using PEP as a substrate, is followed by transfer of the phosphoryl group from EI to HPr. EIIA catalyzes the self-phosphoryl transfer from HPr after which the phosphoryl group is transferred to histidine or cysteine residues of EIIB. The sugar is transported through the membrane-bound EIIC and is phosphorylated by the appropriate sugar-specific EIIB.

## Interactions and regulation (reference wiring, genes placed by orthology)
* Key: -> activation, -| inhibition, => induced expression, =| repressed expression, --- binding, -+- dissociation, ..> indirect effect, -/- lost interaction, ... state change.
* A6768_15630 [ptsH] -> A6768_06380 [nagE]; A6768_15625 [manXa] (phosphorylation)
* A6768_15625 [manXa] is linked to D-Mannose 6-phosphate (relation type not given)
* A6768_06380 [nagE] is linked to N-Acetyl-D-glucosamine 6-phosphate (relation type not given)
* D-Mannose is linked to A6768_15625 [manXa] (relation type not given)
* ptsP/A6768_15630 [ptsH] -> A6768_11160 [fruA] (phosphorylation)
* pfkB is linked to beta-D-Fructose 1,6-bisphosphate (relation type not given)
* N-Acetyl-D-glucosamine is linked to A6768_06380 [nagE] (relation type not given)
* Nitrogen is linked to A6768_21210 [ptsN] (relation type not given)

## Genes
* A6768_15630: HPr family phosphocarrier protein [K02784]
* A6768_06380: PTS N-acetyl-D-glucosamine transporter [K02804; EC 2.7.1.193]
* A6768_15625: PTS fructose transporter subunit IIA [K02793; EC 2.7.1.191]
* ptsP (A6768_06375): phosphoenolpyruvate--protein phosphotransferase [K23993; EC 2.7.3.9, 2.7.1.202]
* ptsP (A6768_11170): phosphoenolpyruvate--protein phosphotransferase [K23993; EC 2.7.3.9, 2.7.1.202]
* A6768_11160: PTS fructose transporter subunit EIIBC [K02770; EC 2.7.1.202]
* pfkB (A6768_11165): 1-phosphofructokinase [K00882; EC 2.7.1.56]
* ptsP (A6768_15315): phosphoenolpyruvate--protein phosphotransferase [K08484; EC 2.7.3.9]
* A6768_21210: PTS lactose transporter subunit IIC [K02806; EC 2.7.1.-]
